DNA damage response > interstrand crosslink (ICL) repair
Tripterygium wilfordii, MapMan bin assignment (PLAZA 5.0)

Identifier: 14.8
Parent bin: DNA damage response
Child terms with annotated genes: DNA damage response > interstrand crosslink (ICL) repair > repair factor (SNM) (1); DNA damage response > interstrand crosslink (ICL) repair > dsDNA helicase (FANCJ) (1)

DNA damage response > interstrand crosslink (ICL) repair > repair factor (SNM) (1):
TWI53G1329

DNA damage response > interstrand crosslink (ICL) repair > dsDNA helicase (FANCJ) (1):
- TWI56G1355
